Organism: Triticum dicoccoides
Source: MapMan bin assignment (PLAZA 5.0)

Genes assigned to this bin (3):
- LOC119327715 (spermidine synthase 1-like)
- LOC119331322 (spermidine synthase 1)
- LOC119337561 (spermidine synthase 1-like)

MapMan bin: Polyamine metabolism > spermidine biosynthesis > spermidine synthase
Identifier: 8.2.2
Parent bin: Polyamine metabolism > spermidine biosynthesis
